# Proteoglycans in cancer - Rhinopithecus roxellana (golden snub-nosed monkey)
KEGG pathway rro05205
Organism: Rhinopithecus roxellana (golden snub-nosed monkey) (Eukaryotes > Animals > Mammals > Primates)
Genes are placed on KEGG's reference pathway by orthology. The organism may not use every step.
Class: Human Diseases > Cancer: overview

Many proteoglycans (PGs) in the tumor microenvironment have been shown to be key macromolecules that contribute to biology of various types of cancer including proliferation, adhesion, angiogenesis and metastasis, affecting tumor progress. The four main types of proteoglycans include hyaluronan (HA), which does not occur as a PG but in free form, heparan sulfate proteoglycans (HSPGs), chondroitin sulfate proteoglycans (CSPGs), dematan sulfate proteoglycans (DSPG) and keratan sulfate proteoglycans (KSPGs). Among these proteoglycans such as HA, acting with CD44, promotes tumor cell growth and migration, whereas other proteoglycans such as syndecans (-1~-4), glypican (-1, -3) and perlecan may interact with growth factors, cytokines, morphogens and enzymes through HS chains, also leading to tumor growth and invasion. In contrast, some of the small leucine-rich proteolgycans, such as decorin and lumican, can function as tumor repressors, and modulate the signaling pathways by the interaction of their core proteins and multiple receptors.

Interactions and regulation (reference wiring, genes placed by orthology):
* HPSE/HPSE2 changes state to SDC1.
* SDC1 indirectly activates MAPK1/MAPK3 by phosphorylation.
* MAPK1/MAPK3 indirectly induces expression of PLAU and PLAUR.
* ERBB2 activates GRB2.
* ERBB2 binds CD44.
* CD44 activates VAV1/VAV2/VAV3.
* CD44 binds Hyaluronic acid.
* VAV1/VAV2/VAV3 activates RAC1.
* GRB2 indirectly activates HRAS group (HRAS, KRAS, NRAS, RRAS, RRAS2, MRAS).
* HRAS group activates BRAF/RAF1/ARAF.
* BRAF/RAF1/ARAF activates MAP2K1/MAP2K2 by phosphorylation.
* MAP2K1/MAP2K2 activates MAPK1/MAPK3 by phosphorylation.
* SRC/115895854 [SRC] activates HCLS1/CTTN by phosphorylation.
* COL1A1/COL1A2 activates ITGA2/ITGB1.
* VTN activates ITGAV/ITGB3.
* VTN binds Heparan sulfate.
* Heparan sulfate binds ITGA2/ITGB1.
* SDC1 activates ITGAV/ITGB3.
* CD44 binds CDC42 and IQGAP1.
* IQGAP1 activates MAPK1/MAPK3.
* MAPK1/MAPK3 phosphorylates ELK1 and ESR1.
* ESR1 induces expression of CCND1.
* ELK1 induces expression of CCND1.
* CDC42 activates PAK1.
* PAK1 binds FLNA and TIAM1.
* TIAM1 activates RAC1.
* RAC1 acts indirectly on PAK1.
* The complex of CDC42 + IQGAP1 binds ACTG1 group (ACTG1, ACTB, 104657250 [ACTB_G1], 104659174 [ACTB_G1], 104672769 [ACTB_G1], 104681871 [ACTB_G1]).
* FN1 binds Heparan sulfate.
* FN1 activates ITGAV/ITGB5.
* Binding domain for HGF in heparin/heparan sulfate binds HGF.
* HGF activates MET.
* MET activates GAB1 and GRB2.
* BRAF/RAF1/ARAF indirectly activates MAPK1/MAPK3 by phosphorylation.
* GAB1 activates PIK3CD group (PIK3CD, PIK3CB, PIK3CA, PIK3R3, PIK3R1, PIK3R2).
* PIK3CD group indirectly activates AKT3 group (AKT3, AKT1, AKT2, 115893905 [AKT]) by phosphorylation.
* CD44 activates TIAM1, ARHGEF1 and ARHGEF12.
* ARHGEF12 activates RHOA.
* RHOA activates PLCE1.
* PLCE1 acts indirectly on ITPR1/ITPR2/ITPR3.
* ITPR1/ITPR2/ITPR3 indirectly activates CAMK2G group (CAMK2G, CAMK2A, CAMK2B, CAMK2D).
* CAMK2G group phosphorylates FLNA.
* ARHGEF1 binds RHOA.
* RHOA binds ROCK1/ROCK2.
* ROCK1/ROCK2 acts indirectly on ANK1/ANK2/ANK3.
* ROCK1/ROCK2 activates GAB1, SLC9A1 and PPP1CA group (PPP1CA, PPP1CB, PPP1CC, PPP1R12A, PPP1R12B, PPP1R12C) by phosphorylation.
* ANK1/ANK2/ANK3 binds TIAM1.
* FN1 activates ITGA5/ITGB1 and SDC2.
* SDC2 activates EZR, RDX and MSN.
* EZR activates ACTG1 group.
* MSN activates ACTG1 group.
* RDX activates ACTG1 group.
* SDC1 activates WNT1.
* WNT1 activates FZD2 group (FZD2, FZD3, FZD4, FZD5, FZD8, FZD6, FZD1, FZD7, FZD10, FZD9).
* FZD2 group indirectly activates CTNNB1.
* CD44 binds ANK1/ANK2/ANK3.
* ANK1/ANK2/ANK3 activates ITPR1/ITPR2/ITPR3.
* CD44 binds NANOG/104667967 [NANOG] and TWIST1/TWIST2.
* NANOG/104667967 [NANOG] binds the complex of DDX5 + DROSHA and STAT3.
* FN1 binds Binding domain for FGF2 in heparin/heparan sulfate.
* FN1 activates SDC4.
* Binding domain for FGF2 in heparin/heparan sulfate binds FGF2.
* FGF2 activates FGFR1.
* FGFR1 activates FRS2 and PLCG1/PLCG2.
* PLCG1/PLCG2 indirectly activates PRKCA/PRKCB/PRKCG.
* FRS2 indirectly activates the complex of GRB2 + PTPN11.
* The complex of GRB2 + PTPN11 activates SOS1/SOS2.
* SOS1/SOS2 activates HRAS group.
* HRAS group indirectly activates MAPK1/MAPK3 by phosphorylation.
* ITGA5/ITGB1 activates SRC/115895854 [SRC].
* SRC/115895854 [SRC] activates PTK2.
* SDC4 activates PRKCA, NUDT16L1, PXN and PTK2.
* The complex of EGFR + CAV1/CAV2/CAV3 acts indirectly on CD63.
* Binding domain for FGF2 in heparin/heparan sulfate binds HBEGF.
* FGFR1 indirectly activates MAPK1/MAPK3 by phosphorylation.
* HBEGF activates EGFR.
* EGFR indirectly activates MAPK1/MAPK3 by phosphorylation.
* GPC1 activates HBEGF and FGF2.
* DCN binds IGF1, EGFR, the complex of TLR2 + TLR4, ERBB2/ERBB3/ERBB4 and MET.
* DCN inhibits TGFB1.
* IGF1 binds IGF1R.
* IGF1R activates PIK3CD group by phosphorylation.
* PIK3CD group indirectly activates PDPK1/104661825 [PDPK1].
* AKT3 group indirectly activates MTOR.
* MTOR activates RPS6KB1/RPS6KB2 by phosphorylation.
* RPS6KB1/RPS6KB2 activates the complex of EIF4B + RPS6/104668286 [RP-S6e]/115892949 [RP-S6e].
* PDPK1/104661825 [PDPK1] indirectly activates RPS6KB1/RPS6KB2.
* EGFR indirectly activates CASP3/104666783 [CASP3] and MAPK1/MAPK3.
* MAPK1/MAPK3 indirectly induces expression of CDKN1A.
* ERBB2/ERBB3/ERBB4 indirectly inhibits CTNNB1, MYC and HIF1A.
* MYC induces expression of TFAP4.
* TFAP4 inhibits CDKN1A.
* CTNNB1 induces expression of VEGFA.
* HIF1A induces expression of VEGFA.
* The complex of TLR2 + TLR4 indirectly induces expression of PDCD4, TNF and IL12B.
* MET binds CBL.
* CBL indirectly inhibits MYC, CTNNB1 and HIF1A.
* CBL indirectly induces expression of TIMP3 and THBS1.
* THBS1 inhibits MMP2.
* MMP2 inhibits VEGFA.
* VEGFA inhibits KDR.
* TIMP3 inhibits MMP2.
* Heparan sulfate binds WNT1 group (WNT1, WNT2B, WNT2, WNT3A, WNT3, WNT4, WNT5B, WNT5A, WNT6, WNT7B, WNT7A, WNT8B, WNT8A, WNT9A, WNT9B, WNT10A, WNT10B, WNT11, WNT16).
* WNT1 group activates FZD2 group.
* GPC3 activates IGF2 and WNT1 group.
* IGF2 activates IGF1R.
* IGF1R indirectly activates MAPK1/MAPK3 by phosphorylation.
* SHH/IHH binds Heparan sulfate.
* SHH/IHH activates GPC3.
* SHH/IHH dissociates from PTCH1.
* PTCH1 binds SMO.
* LUM activates FASLG.
* LUM inhibits MDM2 and TGFB2.
* FASLG activates FAS.
* TGFB2 indirectly activates SMAD2 by phosphorylation.
* MDM2 inhibits TP53.
* HSPG2 activates ITGA2/ITGB1 and VEGFA.
* HSPG2 changes state to HSPG2.
* ITGA2/ITGB1 activates PTPN6 and PRKACG/PRKACB/104661051 [PKA].
* PTPN6 inhibits KDR by dephosphorylation.
* PRKACG/PRKACB/104661051 [PKA] activates PTK2 by phosphorylation.
* PTK2 activates MAPK12 group (MAPK12, MAPK11, MAPK14, MAPK13).
* MAPK12 group activates HSPB2 by phosphorylation.
* VEGFA activates KDR.
* Heparan sulfate binds VEGFA.

Genes:
* WNT2B (104658925): protein Wnt-2b [K00182]
* WNT2 (104682628): protein Wnt-2 [K00182]
* WNT3A (104672034): protein Wnt-3a [K00312]
* WNT3 (104682399): proto-oncogene Wnt-3 [K00312]
* WNT4 (104663222): protein Wnt-4 [K00408]
* WNT5B (104662531): protein Wnt-5b [K00444]
* WNT5A (104676516): protein Wnt-5a [K00444]
* WNT6 (104660036): protein Wnt-6 [K00445]
* WNT7B (104676099): protein Wnt-7b isoform X1 [K00572]
* WNT7A (104679020): protein Wnt-7a [K00572]
* WNT8B (104656476): protein Wnt-8b [K00714]
* WNT8A (104681717): protein Wnt-8a isoform X1 [K00714]
* PIK3CD (104663050): phosphatidylinositol 4,5-bisphosphate 3-kinase catalytic subunit delta isoform isoform X1 [K00922; EC 2.7.1.153]
* PIK3CB (104665061): phosphatidylinositol 4,5-bisphosphate 3-kinase catalytic subunit beta isoform isoform X1 [K00922; EC 2.7.1.153]
* PIK3CA (104670605): phosphatidylinositol 4,5-bisphosphate 3-kinase catalytic subunit alpha isoform [K00922; EC 2.7.1.153]
* WNT9A (104672033): protein Wnt-9a isoform X2 [K01064]
* WNT9B (104682400): protein Wnt-9b [K01064]
* PLCG1 (104672220): 1-phosphatidylinositol 4,5-bisphosphate phosphodiesterase gamma-1 isoform X1 [K01116; EC 3.1.4.11]
* PLAU (104669975): urokinase-type plasminogen activator isoform X1 [K01348; EC 3.4.21.73]
* WNT10A (104660037): protein Wnt-10a [K01357]
* WNT10B (104679730): protein Wnt-10b [K01357]
* 104659397: cathepsin L1-like [K01365; EC 3.4.22.15]
* CTSL (104673720): cathepsin L1 [K01365; EC 3.4.22.15]
* WNT11 (104665095): protein Wnt-11 isoform X3 [K01384]
* MMP2 (104671481): 72 kDa type IV collagenase [K01398; EC 3.4.24.24]
* WNT16 (104677318): LOW QUALITY PROTEIN: protein Wnt-16 [K01558]
* CTNNB1 (104670934): catenin beta-1 [K02105]
* 104666783: caspase-3-like [K02187; EC 3.4.22.56]
* CASP3 (104673791): caspase-3 [K02187; EC 3.4.22.56]
* FZD2 (104654721): frizzled-2 [K02235]
* FZD3 (104668245): frizzled-3 [K02329]
* FZD4 (104656419): frizzled-4 isoform X2 [K02354]
* FZD5 (104680216): frizzled-5 [K02375]
* FZD8 (104682682): frizzled-8 [K02375]
* FZD6 (104655138): frizzled-6 isoform X1 [K02376]
* FZD1 (104655247): frizzled-1 [K02432]
* FZD7 (104680806): frizzled-7 [K02432]
* PIK3R3 (104662124): phosphatidylinositol 3-kinase regulatory subunit gamma [K02649]
* PIK3R1 (104675620): phosphatidylinositol 3-kinase regulatory subunit alpha isoform X1 [K02649]
* PIK3R2 (104680672): phosphatidylinositol 3-kinase regulatory subunit beta [K02649]
* PRKCA (104675428): protein kinase C alpha type isoform X1 [K02677; EC 2.7.11.13]
* HRAS (104654600): GTPase HRas isoform X1 [K02833]
* FZD10 (104655547): frizzled-10 [K02842]
* FZD9 (104681229): frizzled-9 [K02842]
* RPS6 (104664248): 40S ribosomal protein S6 [K02991]
* 104668286: small subunit ribosomal protein S6e [K02991]
* 115892949: small subunit ribosomal protein S6e [K02991]
* SOS1 (104663024): son of sevenless homolog 1 isoform X1 [K03099]
* SOS2 (104682751): son of sevenless homolog 2 isoform X1 [K03099]
* TNF (104661913): tumor necrosis factor isoform X1 [K03156]
* WNT1 (104679729): proto-oncogene Wnt-1 [K03209]
* EIF4B (104670613): eukaryotic translation initiation factor 4B isoform X2 [K03258]
* DROSHA (104673859): ribonuclease 3 isoform X1 [K03685; EC 3.1.26.3]
* PLAUR (104669465): urokinase plasminogen activator surface receptor isoform X1 [K03985]
* 104661051: LOW QUALITY PROTEIN: cAMP-dependent protein kinase catalytic subunit alpha [K04345; EC 2.7.11.11]
* PRKACG (104662061): cAMP-dependent protein kinase catalytic subunit gamma isoform X1 [K04345; EC 2.7.11.11]
* PRKACB (104677489): cAMP-dependent protein kinase catalytic subunit beta isoform X1 [K04345; EC 2.7.11.11]
* EGFR (104675886): LOW QUALITY PROTEIN: epidermal growth factor receptor [K04361; EC 2.7.10.1]
* FGFR1 (104679640): fibroblast growth factor receptor 1 isoform X2 [K04362; EC 2.7.10.1]
* GRB2 (104681311): growth factor receptor-bound protein 2 [K04364]
* BRAF (104659700): serine/threonine-protein kinase B-raf isoform X2 [K04365; EC 2.7.11.1]
* RAF1 (104673299): RAF proto-oncogene serine/threonine-protein kinase isoform X2 [K04366; EC 2.7.11.1]
* MAP2K1 (104662575): dual specificity mitogen-activated protein kinase kinase 1 [K04368; EC 2.7.12.2]
* MAP2K2 (104665487): dual specificity mitogen-activated protein kinase kinase 2 [K04369; EC 2.7.12.2]
* MAPK1 (104676897): mitogen-activated protein kinase 1 [K04371; EC 2.7.11.24]
* MAPK3 (104681150): LOW QUALITY PROTEIN: mitogen-activated protein kinase 3 [K04371; EC 2.7.11.24]
* ELK1 (104664595): ETS domain-containing protein Elk-1 [K04375]
* MYC (104674798): myc proto-oncogene protein [K04377]
* FASLG (104669600): tumor necrosis factor ligand superfamily member 6 [K04389]
* FAS (104675147): tumor necrosis factor receptor superfamily member 6 isoform X1 [K04390]
* RAC1 (104665823): ras-related C3 botulinum toxin substrate 1 [K04392]
* CDC42 (104663221): cell division control protein 42 homolog [K04393]
* PAK1 (104664316): serine/threonine-protein kinase PAK 1 isoform X5 [K04409; EC 2.7.11.1]
* FLNA (104663540): filamin-A isoform X1 [K04437]
* MAPK12 (104660767): mitogen-activated protein kinase 12 isoform X1 [K04441; EC 2.7.11.24]
* MAPK11 (104660769): mitogen-activated protein kinase 11 [K04441; EC 2.7.11.24]
* MAPK14 (104682867): mitogen-activated protein kinase 14 isoform X1 [K04441; EC 2.7.11.24]
* MAPK13 (104682868): mitogen-activated protein kinase 13 isoform X1 [K04441; EC 2.7.11.24]
* TP53 (104661662): cellular tumor antigen p53 [K04451]
* AKT3 (104654186): RAC-gamma serine/threonine-protein kinase isoform X1 [K04456; EC 2.7.11.1]
* AKT1 (104673041): RAC-alpha serine/threonine-protein kinase [K04456; EC 2.7.11.1]
* AKT2 (104676121): RAC-beta serine/threonine-protein kinase isoform X1 [K04456; EC 2.7.11.1]
* 115893905: RAC-gamma serine/threonine-protein kinase isoform X1 [K04456; EC 2.7.11.1]
* SMAD2 (104657832): mothers against decapentaplegic homolog 2 [K04500]
* CCND1 (104677168): G1/S-specific cyclin-D1 [K04503]
* RHOA (104667372): transforming protein RhoA [K04513]
* ROCK1 (104655463): LOW QUALITY PROTEIN: rho-associated protein kinase 1 [K04514; EC 2.7.11.39]
* CAMK2G (104669984): calcium/calmodulin-dependent protein kinase type II subunit gamma isoform X1 [K04515; EC 2.7.11.17]
* CAMK2A (104670410): calcium/calmodulin-dependent protein kinase type II subunit alpha isoform X1 [K04515; EC 2.7.11.17]
* CAMK2B (104671146): calcium/calmodulin-dependent protein kinase type II subunit beta isoform X1 [K04515; EC 2.7.11.17]
* CAMK2D (104676623): calcium/calmodulin-dependent protein kinase type II subunit delta isoform X1 [K04515; EC 2.7.11.17]
* DCN (104678612): decorin [K04660]
* RPS6KB1 (104662932): ribosomal protein S6 kinase beta-1 isoform X1 [K04688; EC 2.7.11.1]
* RPS6KB2 (104664740): ribosomal protein S6 kinase beta-2 isoform X1 [K04688; EC 2.7.11.1]
* STAT3 (104680286): signal transducer and activator of transcription 3 isoform X3 [K04692]
* CBL (104657236): E3 ubiquitin-protein ligase CBL isoform X1 [K04707; EC 2.3.2.27]
* ITPR1 (104664252): inositol 1,4,5-trisphosphate receptor type 1 isoform X1 [K04958]
* ITPR2 (104675331): inositol 1,4,5-trisphosphate receptor type 2 [K04959]
* ITPR3 (104658948): inositol 1,4,5-trisphosphate receptor type 3 [K04960]
* ERBB2 (104674848): receptor tyrosine-protein kinase erbB-2 [K05083; EC 2.7.10.1]
* ERBB3 (104673694): receptor tyrosine-protein kinase erbB-3 isoform X1 [K05084; EC 2.7.10.1]
* ERBB4 (104658903): receptor tyrosine-protein kinase erbB-4 isoform X1 [K05085; EC 2.7.10.1]
* IGF1R (104677192): insulin-like growth factor 1 receptor isoform X1 [K05087; EC 2.7.10.1]
* KDR (104662002): vascular endothelial growth factor receptor 2 [K05098; EC 2.7.10.1]
* MET (104682633): hepatocyte growth factor receptor [K05099; EC 2.7.10.1]
* IL12B (104669104): interleukin-12 subunit beta [K05425]
* VEGFA (104667362): vascular endothelial growth factor A isoform X1 [K05448]
* IGF1 (104657459): insulin-like growth factor I isoform X1 [K05459]
* HGF (104681576): hepatocyte growth factor isoform X1 [K05460]
* ACTG1 (104654953): actin, cytoplasmic 2 [K05692]
* 104657250: actin, cytoplasmic 1-like [K05692]
* 104659174: actin, cytoplasmic 1 [K05692]
* ACTB (104665228): actin, cytoplasmic 1 [K05692]
* 104672769: actin, cytoplasmic 1 [K05692]
* 104681871: actin, cytoplasmic 2-like [K05692]
* PTPN6 (104680085): tyrosine-protein phosphatase non-receptor type 6 isoform X2 [K05697; EC 3.1.3.48]
* SRC (104655840): proto-oncogene tyrosine-protein kinase Src [K05704; EC 2.7.10.2]
* 115895854: proto-oncogene tyrosine-protein kinase Src-like [K05704; EC 2.7.10.2]
* FN1 (104669238): fibronectin isoform X1 [K05717]
* ITGB1 (104663301): integrin beta-1 isoform X1 [K05719]
* PTK2 (104679749): focal adhesion kinase 1 isoform X1 [K05725; EC 2.7.10.2]
* VAV1 (104665356): proto-oncogene vav [K05730]
* VAV2 (104669784): guanine nucleotide exchange factor VAV2 [K05730]
* VAV3 (104671354): guanine nucleotide exchange factor VAV3 isoform X1 [K05730]
* TIAM1 (104664652): T-lymphoma invasion and metastasis-inducing protein 1 isoform X1 [K05731]
* SLC9A1 (104675732): sodium/hydrogen exchanger 1 isoform X1 [K05742]
* PXN (104666247): paxillin isoform X1 [K05760]
* RDX (104660837): radixin isoform X1 [K05762]
* MSN (104674901): moesin isoform X1 [K05763]
* PLCG2 (104671624): 1-phosphatidylinositol 4,5-bisphosphate phosphodiesterase gamma-2 [K05859; EC 3.1.4.11]
* PLCE1 (104666130): 1-phosphatidylinositol 4,5-bisphosphate phosphodiesterase epsilon-1 isoform X2 [K05860; EC 3.1.4.11]
* HCLS1 (104667908): hematopoietic lineage cell-specific protein [K06106]
* CTTN (104677129): src substrate cortactin isoform X1 [K06106]
* PTCH1 (104669119): protein patched homolog 1 isoform X1 [K06225]
* SMO (104674447): smoothened homolog isoform X1 [K06226]
* COL1A1 (104680270): collagen alpha-1(I) chain isoform X1 [K06236]
* COL1A2 (104682783): collagen alpha-2(I) chain [K06236]
* VTN (104669368): vitronectin [K06251]
* HSPG2 (104663240): basement membrane-specific heparan sulfate proteoglycan core protein [K06255]
* CD44 (104658356): CD44 antigen isoform X1 [K06256]
* SDC1 (104654307): syndecan-1 [K06257]
* PPP1CA (104664823): serine/threonine-protein phosphatase PP1-alpha catalytic subunit [K06269; EC 3.1.3.16]
* PPP1CB (104668466): serine/threonine-protein phosphatase PP1-beta catalytic subunit [K06269; EC 3.1.3.16]
* PPP1CC (104675136): serine/threonine-protein phosphatase PP1-gamma catalytic subunit [K06269; EC 3.1.3.16]
* PPP1R12A (104675773): protein phosphatase 1 regulatory subunit 12A isoform X1 [K06270]
* 104661825: LOW QUALITY PROTEIN: 3-phosphoinositide-dependent protein kinase 1 [K06276; EC 2.7.11.1]
* PDPK1 (104682713): 3-phosphoinositide-dependent protein kinase 1 [K06276; EC 2.7.11.1]
* CAV1 (104682636): caveolin-1 isoform X1 [K06278]
* ITGA2 (104672477): integrin alpha-2 [K06481]
* ITGA5 (104670562): integrin alpha-5 [K06484]
* ITGAV (104667754): integrin alpha-V isoform X2 [K06487]
* ITGB3 (104662513): integrin beta-3 isoform X1 [K06493]
* CD63 (104673710): CD63 antigen [K06497]
* ITGB5 (104655400): integrin beta-5 [K06588]
* CDKN1A (104682880): cyclin-dependent kinase inhibitor 1 [K06625]
* MDM2 (104658667): E3 ubiquitin-protein ligase Mdm2 isoform X1 [K06643; EC 2.3.2.27]
* MTOR (104654362): serine/threonine-protein kinase mTOR isoform X1 [K07203; EC 2.7.11.1]
* PTPN11 (104674419): tyrosine-protein phosphatase non-receptor type 11 isoform X2 [K07293; EC 3.1.3.48]
* ARHGEF12 (104657228): LOW QUALITY PROTEIN: rho guanine nucleotide exchange factor 12 [K07532]
* KRAS (104670041): GTPase KRas isoform X1 [K07827]
* NRAS (104669078): GTPase NRas [K07828]
* RRAS (104667204): ras-related protein R-Ras isoform X1 [K07829]
* RRAS2 (104681946): ras-related protein R-Ras2 [K07830]
* MRAS (104662303): ras-related protein M-Ras isoform X1 [K07831]
* HPSE (104658833): heparanase [K07964; EC 3.2.1.166]
* HPSE2 (104682796): heparanase 2 [K07965; EC 3.2.1.-]
* EZR (104676652): ezrin isoform X2 [K08007]
* GPC1 (104658969): glypican-1 [K08107]
* GPC3 (104670207): glypican-3 [K08109]
* LUM (104678614): lumican [K08122]
* HIF1A (104655242): hypoxia-inducible factor 1-alpha isoform X2 [K08268]
* HBEGF (104681756): proheparin-binding EGF-like growth factor [K08523]
* ESR1 (104657857): estrogen receptor isoform X1 [K08550]
* ARAF (104664593): serine/threonine-protein kinase A-Raf [K08845; EC 2.7.11.1]
* TWIST1 (104658631): twist-related protein 1 [K09069]
* TWIST2 (104660446): twist-related protein 2 [K09069]
* TFAP4 (104654693): transcription factor AP-4 [K09108]
* ANK2 (104682595): ankyrin-2 isoform X1 [K09255]
* ANK3 (104663678): ankyrin-3 isoform X1 [K09259]
* HOXD10 (104677286): homeobox protein Hox-D10 [K09295]
* HSPB2 (104677345): heat shock protein beta-2 [K09543]
* GAB1 (104657016): GRB2-associated-binding protein 1 isoform X1 [K09593]
* TLR2 (104677747): toll-like receptor 2 [K10159]
* TLR4 (104658520): toll-like receptor 4 isoform X2 [K10160]
* 104667967: homeobox protein NANOG-like [K10164]
* NANOG (104681672): homeobox protein NANOG isoform X1 [K10164]
* ANK1 (104668990): ankyrin-1 isoform X1 [K10380]
* SHH (104666156): LOW QUALITY PROTEIN: sonic hedgehog protein [K11988]
* IHH (104660042): indian hedgehog protein [K11989]
* PPP1R12B (104674509): protein phosphatase 1 regulatory subunit 12B isoform X4 [K12329]
* ARHGEF1 (104676067): rho guanine nucleotide exchange factor 1 isoform X1 [K12330]
* FRS2 (104658660): fibroblast growth factor receptor substrate 2 [K12461]
* DDX5 (104675440): probable ATP-dependent RNA helicase DDX5 [K12823; EC 5.6.2.7]
* CAV2 (104682637): caveolin-2 isoform X1 [K12958]
* CAV3 (104667478): caveolin-3 [K12959]
* TGFB1 (104676086): transforming growth factor beta-1 proprotein isoform X2 [K13375]
* TGFB2 (104662252): transforming growth factor beta-2 proprotein isoform X1 [K13376]
* IGF2 (104677104): insulin-like growth factor II isoform X1 [K13769]
* SDC2 (104671568): syndecan-2 [K16336]
* SDC4 (104678848): syndecan-4 isoform X1 [K16338]
* IQGAP1 (104679277): ras GTPase-activating-like protein IQGAP1 [K16848]
* THBS1 (104659681): thrombospondin-1 [K16857]
* PDCD4 (104667771): programmed cell death protein 4 [K16865]
* TIMP3 (104680251): metalloproteinase inhibitor 3 [K16866]
* NUDT16L1 (104654681): NUDT16-like protein 1 [K16867]
* ROCK2 (104675191): rho-associated protein kinase 2 isoform X5 [K17388; EC 2.7.11.39]
* PPP1R12C (104674755): protein phosphatase 1 regulatory subunit 12C isoform X1 [K17457]
* FGF2 (104661758): fibroblast growth factor 2 [K18497]
* PRKCB (104665907): protein kinase C beta type isoform X1 [K19662; EC 2.7.11.13]
* PRKCG (104676027): protein kinase C gamma type isoform X1 [K19663; EC 2.7.11.13]
